One subsystem of EMBL GEMs Actinomadura meyerae DSM 44715, a genome-scale metabolic model of Actinomadura meyerae DSM 44715: 21 reactions and 21 genes.
The model file names no subsystems; reactions are grouped by the subsystem or pathway that their identifiers have in BiGG, VMH, KEGG or MetaCyc, so a group may be only a fragment of its pathway.

- D-Erythrose 4-phosphate + H2O + Phosphoenolpyruvate -> 2-Dehydro-3-deoxy-D-arabino-heptonate 7-phosphate + Phosphate in the cytosol. 3-deoxy-D-arabino-heptulosonate 7-phosphate synthetase (EC 2.5.1.54), encoded by WP_089324053.1 or WP_089329034.1.
- 2-Dehydro-3-deoxy-D-arabino-heptonate 7-phosphate -> 3-Dehydroquinate + Phosphate in the cytosol. 3-dehydroquinate synthase (EC 4.2.3.4), encoded by WP_089324164.1.
- 3-Dehydroquinate -> 3-Dehydroshikimate + H2O in the cytosol. 3-dehydroquinate dehydratase, irreversible (EC 4.2.1.10), encoded by WP_089324165.1.
- 3-Dehydroshikimate + H+ + NADPH <-> NADP+ + Shikimate in the cytosol. Shikimate dehydrogenase (EC 1.1.1.282), encoded by WP_089327202.1.
- ATP + Shikimate -> ADP + H+ + Shikimate 5-phosphate in the cytosol. Shikimate kinase (EC 2.7.1.71), encoded by WP_089324290.1.
- Phosphoenolpyruvate + Shikimate 5-phosphate <-> 5-O-(1-Carboxyvinyl)-3-phosphoshikimate + Phosphate in the cytosol. 3-phosphoshikimate 1-carboxyvinyltransferase (EC 2.5.1.19), encoded by WP_089326250.1 or WP_089329161.1.
- 5-O-(1-Carboxyvinyl)-3-phosphoshikimate -> Chorismate + Phosphate in the cytosol. Chorismate synthase (EC 4.2.3.5), encoded by WP_089324163.1.
- Chorismate + L-Glutamine -> Anthranilate + L-Glutamate + H+ + Pyruvate in the cytosol. Anthranilate synthase (EC 4.1.3.27), encoded by WP_089328007.1.
- Anthranilate + 5-Phospho-alpha-D-ribose 1-diphosphate -> Diphosphate + N-(5-Phospho-D-ribosyl)anthranilate in the cytosol. Anthranilate phosphoribosyltransferase (EC 2.4.2.18), encoded by WP_089324027.1.
- N-(5-Phospho-D-ribosyl)anthranilate -> 1-(2-Carboxyphenylamino)-1-deoxy-D-ribulose 5-phosphate in the cytosol. Phosphoribosylanthranilate isomerase (irreversible) (EC 5.3.1.24), encoded by WP_089324209.1.
- 1-(2-Carboxyphenylamino)-1-deoxy-D-ribulose 5-phosphate + H+ -> C'-(3-Indolyl)-glycerol 3-phosphate + CO2 + H2O in the cytosol. Indole-3-glycerol-phosphate synthase (EC 4.1.1.48), encoded by WP_089324225.1.
- C'-(3-Indolyl)-glycerol 3-phosphate + L-Serine -> Glyceraldehyde 3-phosphate + H2O + L-Tryptophan in the cytosol. Tryptophan synthase (indoleglycerol phosphate) (EC 4.2.1.20), encoded by WP_089324226.1 and WP_089324227.1.
- H2O + L-Tryptophan <-> Indole + Ammonium + Pyruvate in the cytosol. Tryptophanase (L-tryptophan) (EC 4.1.99.1), encoded by WP_089325091.1.
- Indole + L-Serine -> H2O + L-Tryptophan in the cytosol. Tryptophan synthase (indole) (EC 4.2.1.20), encoded by WP_089324226.1 and WP_089324227.1.
- C'-(3-Indolyl)-glycerol 3-phosphate -> Glyceraldehyde 3-phosphate + Indole in the cytosol. Tryptophan synthase (indoleglycerol phosphate) (EC 4.2.1.20), encoded by WP_089324226.1 and WP_089324227.1.
- 2-Oxoglutarate + L-Phenylalanine <-> L-Glutamate + Phenylpyruvate in the cytosol. Phenylalanine transaminase (EC 2.6.1.9), encoded by WP_089324506.1 or WP_089327719.1 or WP_089328801.1.
- 2-Oxoglutarate + L-Tyrosine <-> 3-(4-Hydroxyphenyl)pyruvate + L-Glutamate in the cytosol. Tyrosine transaminase (EC 2.6.1.1, 2.6.1.5, 2.6.1.57), encoded by WP_089324506.1 or WP_089328801.1.
- 3-(4-Hydroxyphenyl)pyruvate + CoA + Ferredoxin (oxidized form 4:2) <-> CO2 + H+ + 4 Hydroxyphenylacetyl CoA C29H42N7O18P3S + Ferredoxin (reduced form 4:2) in the cytosol. Indolepyruvate ferredoxin oxidoreductase (hydroxyphenylpyvurate), no gene assigned.
- Chorismate -> Prephenate in the cytosol. Chorismate mutase (EC 5.4.99.5), encoded by WP_089329160.1.
- NAD+ + Prephenate -> 3-(4-Hydroxyphenyl)pyruvate + CO2 + NADH in the cytosol. Prephenate dehydrogenase (EC 1.3.1.12), encoded by WP_089329161.1.
- H+ + Prephenate -> CO2 + H2O + Phenylpyruvate in the cytosol. Prephenate dehydratase (EC 4.2.1.91), encoded by WP_089329419.1.

Subsystem: Tyrosine, Tryptophan, and Phenylalanine Metabolism